Virion - Hepatitis viruses - Ornithodoros turicata (relapsing fever tick)
KEGG pathway oti03272
Organism: Ornithodoros turicata (relapsing fever tick) (Eukaryotes > Animals > other Arthropods > Chelicerates)
Projected from a reference pathway through KEGG orthologs, so not all of it need apply to this organism.
Only part of this genome's gene assignments is listed here.
Class: Genetic Information Processing > Information processing in viruses

[Genes]
* Egfr (135389015): epidermal growth factor receptor [K04361; EC 2.7.10.1]
* 135394334: CD9 antigen [K06460]
* 135369035: charged multivesicular body protein 1a-like [K12197]
